# Protein modification > targeting peptide maturation > endomembrane system > gamma secretase complex > catalytic component PS

Organism: Aegilops tauschii
Source: MapMan bin assignment (PLAZA 5.0)

Genes assigned to this bin (2):
- AET3Gv20426800
- AET4Gv20158900

Identifier: 18.11.1.5.1
Parent bin: Protein modification > targeting peptide maturation > endomembrane system > gamma secretase complex
